Upstream protein: ERBB2
Organism: Homo sapiens
Modification: phosphorylation
Evidence: text mining, prediction, high-throughput screens or automatic expansion of pathway diagrams; not curated as such by hand; the effect may be indirect
Protein name: Receptor tyrosine-protein kinase erbB-2

Proteins and sites reported downstream:
1. CHEK1: Ser280 [REACH; PMID 19406993]
2. DLG4: Tyr240 [KEA; PMID 17570479]
3. DOCK6: Ser1194 [REACH; PMID 24563715]
4. EIF2S1: Ser52 [REACH; PMID 19754954]
5. EMD: Tyr59 [REACH; PMID 24365856]; Tyr74 [REACH; PMID 24365856]; Tyr95 [REACH; PMID 24365856]; Tyr167 [REACH; PMID 24365856]
6. EPB41: Tyr660 [KEA; PMID 17570479]
7. ERBB3: Tyr1199 [KEA; PMID 17570479]; Tyr1289 [REACH, RLIMS-P, Sparser; PMID 17003495, 27531070, 29066975, 31752936]
8. ESR1: Ser305 [REACH; PMID 22419892]
9. FYB1: Tyr595 [KEA; PMID 17570479]
10. HSF1: Ser326 [REACH; PMID 32408596]
11. IRS2: Tyr628 [KEA; PMID 17570479]
12. NF2: Ser518 [REACH; PMID 25893302]
13. NOS3: Ser1177 [REACH, Sparser; PMID 32544536]
14. NTRK1: Tyr791 [KEA; PMID 17570479]
15. PTK2: Tyr861 [REACH; PMID 12753909, 15743500, 19617202, 20201928, 27939360]
16. PTPRE: Tyr696 [BEL-Large-Corpus, REACH, Sparser; PMID 17486066]
17. RELA: Ser536 [REACH, Sparser; PMID 19946332, 30057418]
18. RMDN3: Tyr176 [REACH; PMID 30360441]
19. SEC24B: Tyr117 [KEA; PMID 17570479]
20. SHCBP1: Ser273 [REACH; PMID 35013128]
21. SMAD3: Ser208 [REACH; PMID 30171053]
22. SRC: Tyr216 [BEL-Large-Corpus, REACH, Sparser; PMID 12753909, 16769082, 19617202, 19762712, 25412774]
23. TOM1L1: Ser321 [REACH, Sparser; PMID 26899482]
24. TSC2: Tyr1571 [KEA; PMID 17570479]